Urate degradation in Gaeumannomyces tritici R3-111a-1

Class: Purine metabolism. Proteins placed by automatic annotation (unreviewed entries).

Sub-pathway: (S)-allantoin from urate
Step 1 of 3: factor independent urate hydroxylase (EC 1.7.3.3). Genes: 20341540 (J3NIK3)
  urate + O2 + H2O = 5-hydroxyisourate + H2O2 [RHEA:21368]
